AGORA2 Bacteroides ovatus ERR1204053: Reactions with no subsystem
Organism: Bacteroides ovatus ERR1204053
11 reactions and 3 genes.

reaction | equation | compartment | EC | gene rule | PMID
ATP synthase (four protons for one ATP), periplasmatic | ADP [cytosol] + 4 H+ [periplasm] + phosphate [cytosol] → ATP [cytosol] + H2O [cytosol] + 3 H+ [cytosol] | several | - | - | -
cytochrome oxidase bd (ubiquinol-8: 2 protons), periplasmatic | 2 H+ [cytosol] + 0.5 O2 [cytosol] + Ubiquinol-8 [cytosol] → H2O [cytosol] + 2 H+ [periplasm] + Ubiquinone-8 [cytosol] | several | - | - | -
hydrogen:ferredoxin oxidoreductase | Reduced ferredoxin → Oxidized ferredoxin + Hydrogen | cytosol | 1.12.7.2 | - | -
hydrogenase (ubiquinone-8: 2 protons), periplasmatic | Hydrogen [cytosol] + 2 H+ [cytosol] + Ubiquinone-8 [cytosol] → 2 H+ [periplasm] + Ubiquinol-8 [cytosol] | several | - | - | -
NADH dehydrogenase (ubiquinone-8 ) | H+ + NADH + Ubiquinone-8 → NAD+ + Ubiquinol-8 | cytosol | 1.6.5.3 | ERR1204053.contigs.RAST.CDS.1699 or ERR1204053.contigs.RAST.CDS.545 | -
NADH dehydrogenase (ubiquinone-8 & 3.5 protons), periplasmatic | 4.5 H+ [cytosol] + NADH [cytosol] + Ubiquinone-8 [cytosol] → 3.5 H+ [periplasm] + NAD+ [cytosol] + Ubiquinol-8 [cytosol] | several | - | - | -
NADH dehydrogenase (demethylmenaquinone-8 & 0 protons) | 2-Demethylmenaquinone 8 + H+ + NADH → 2-Demethylmenaquinol 8 + NAD+ | cytosol | 1.6.5.3 | ERR1204053.contigs.RAST.CDS.1699 or ERR1204053.contigs.RAST.CDS.545 | -
Cytochrome c nitrite reductase | 6 Ferricytochrome c + 2 H2O + Ammonium ⇌ 6 Ferrocytochrome C + 8 H+ + Nitrite | cytosol | 1.7.2.2 | ERR1204053.contigs.RAST.CDS.2360 | -
cytochrome oxidase bd (menaquinol-8: 2 protons), periplasmatic | 2 H+ [cytosol] + Menaquinol 8 [cytosol] + 0.5 O2 [cytosol] → H2O [cytosol] + 2 H+ [periplasm] + Menaquinone 8 [cytosol] | several | - | - | -
NADH dehydrogenase (menaquinone-8 & 0 protons) | H+ + Menaquinone 8 + NADH → Menaquinol 8 + NAD+ | cytosol | 1.6.5.3 | ERR1204053.contigs.RAST.CDS.545 or ERR1204053.contigs.RAST.CDS.1699 | -
bio1 | 0.0030965 10-Formyltetrahydrofolate + 0.0030965 2-Demethylmenaquinone 8 + 0.0030965 5-Methyltetrahydrofolate + 0.0030965 acyl carrier protein + 0.025011 Peptidoglycan polymer (n subunits) + 0.0030965 Adenosylcobalamin + 0.42793 L-alanine + 0.0030965 S-Adenosyl-L-methionine + 0.2467 L-arginine + 0.20083 L-asparagine + 0.20083 L-aspartate + 40.1102 ATP + 0.0030965 calcium(2+) + 0.0030965 Chloride + 0.010648 cardiolipin (tetraoctadecanoyl, n-C18:0) + 0.010648 cardiolipin (14-methyl-hexadecanoyl, anteiso-C17) + 0.010648 cardiolipin (15-methyl-hexadecanoyl, iso-C17) + 0.0030965 CoA + 0.0030965 Co2+ + 0.025011 core oligosaccharide lipid A + 0.084104 CTP + 0.0030965 Cu2+ + 0.076147 L-cysteine + 0.018635 dATP + 0.013409 dCTP + 0.013409 dGTP + DNA replication + 0.02504 dTDP-L-rhamnose + 0.018635 dTTP + 0.0030965 FAD + 0.0030965 Fe2+ + 0.0030965 Fe3+ + 0.21909 L-glutamine + 0.21909 L-glutamate + 0.50987 Glycine + 0.0030965 Reduced glutathione + 0.13541 GTP + 35.5403 H2O + 0.079264 L-histidine + 0.2418 L-isoleucine + 0.0030965 potassium + 0.02504 KDO(2)-lipid IV(A) with laurate + 0.37539 L-leucine + 0.28544 L-lysine + 0.1278 L-methionine + 0.0030965 magnesium + 0.0030965 Mn2+ + 0.0030965 Menaquinone 8 + 0.0030965 NAD+ + 0.0030965 NADP+ + 0.010648 phosphatidylethanolamine (dioctadecanoyl, n-C18:0) + 0.010648 Phosphatidylethanolamine (14-methyl-hexadecanoyl, anteiso-C17) + 0.010648 Phosphatidylethanolamine (15-methyl-hexadecanoyl, iso-C17) + 0.010648 Phosphatidylglycerol (dioctadecanoyl, n-C18:0) + 0.010648 Phosphatidylglycerol (14-methyl-hexadecanoyl, anteiso-C17) + 0.010648 Phosphatidylglycerol (15-methyl-hexadecanoyl, iso-C17) + 0.15452 L-phenylalanine + 0.0030965 Protoheme + 0.18435 L-proline + Protein biosynthesis + 0.0030965 Putrescine + 0.0030965 Pyridoxal 5-phosphate + 0.0030965 Ubiquinone-8 + 0.0030965 Riboflavin + RNA transcription + 0.17946 L-serine + 0.0030965 Siroheme + 0.0030965 sulfate + 0.0030965 Spermidine + 0.0030965 5,6,7,8-Tetrahydrofolate + 0.0030965 Thiamine diphosphate + 0.21107 L-threonine + 0.047202 L-tryptophan + 0.12068 L-tyrosine + 0.025011 Undecaprenyl diphosphate + 0.090832 UTP + 0.35223 L-valine + 0.0030965 Zinc → 0.025011 Peptidoglycan polymer (n-1 subunits) + 40 ADP + 0.0030965 apoprotein + Produced biomass + 0.0030965 Cobinamide + 0.0030965 5,6-Dimethylbenzimidazole + 40 H+ + 39.9969 phosphate + 0.48461 Diphosphate | cytosol | - | - | -

Genes: ERR1204053.contigs.RAST.CDS.545, ERR1204053.contigs.RAST.CDS.1699, ERR1204053.contigs.RAST.CDS.2360